Organism: Secale cereale
Source: MapMan bin assignment (PLAZA 5.0)

Complex (6):
GWHGASIY034745 GWHGASIY007619 GWHGASIY031560 GWHGASIY038735 GWHGASIY038719 GWHGASIY026192

Complex (18):
GWHGASIY003199, GWHGASIY004975, GWHGASIY004978, GWHGASIY006582, GWHGASIY007036, GWHGASIY008304, GWHGASIY008723, GWHGASIY019871, GWHGASIY019897, GWHGASIY019904, GWHGASIY025170, GWHGASIY026748, GWHGASIY027015, GWHGASIY029006, GWHGASIY029031, GWHGASIY029334, GWHGASIY029568, GWHGASIY036821

Assembly and maintenance (9):
GWHGASIY043549, GWHGASIY004770, GWHGASIY005972, GWHGASIY016262, GWHGASIY016263, GWHGASIY015953, GWHGASIY012462, GWHGASIY015964, GWHGASIY024868

MapMan bin: Photosynthesis > photophosphorylation > photosystem I
Identifier: 1.1.4
Parent bin: Photosynthesis > photophosphorylation
Child terms with annotated genes: Photosynthesis > photophosphorylation > photosystem I > LHC-I complex (6); Photosynthesis > photophosphorylation > photosystem I > PS-I complex (18); Photosynthesis > photophosphorylation > photosystem I > assembly and maintenance (9)
